Biotin metabolism in Mesorhizobium loti MAFF303099
Subsystem of AGORA2 Mesorhizobium loti MAFF303099, a genome-scale metabolic model of Mesorhizobium loti MAFF303099, version 2.01. It holds 18 reactions and 20 genes.
Reactions are grouped by the subsystem they have in other AGORA2 strains.

1. 8-amino-7-oxononanoate synthase (AOXSr), EC 2.3.1.47
   L-alanine + H+ + Pimeloyl-CoA ⇌ 8-Amino-7-oxononanoate + CO2 + CoA  (cytoplasm)
   MetaNetX MNXR733

2. adenosylmethionine-8-amino-7-oxononanoate transaminase (AMAOTr), EC 2.6.1.62
   8-Amino-7-oxononanoate + S-Adenosyl-L-methionine ⇌ S-Adenosyl-4-methylthio-2-oxobutanoate + 7,8-Diaminononanoate  (cytoplasm)
   Genes: 266835.9.1316.peg or 266835.9.4635.peg or 266835.9.4778.peg or 266835.9.6922.peg or 266835.9.83.peg
   MetaNetX MNXR700

3. dethiobiotin synthase (DBTS), EC 6.3.3.3
   ATP + CO2 + 7,8-Diaminononanoate → ADP + Dethiobiotin + 3 H+ + phosphate  (cytoplasm)
   Genes: 266835.9.6923.peg
   MetaNetX MNXR1455

4. Biotin synthase (BTS4), EC 2.8.1.6
   S-Adenosyl-L-methionine + Dethiobiotin + Sulfur → Biotin + 5-Deoxyadenosine + H+ + L-methionine  (cytoplasm)
   Genes: 266835.9.4638.peg or 266835.9.4781.peg or 266835.9.6925.peg
   MetaNetX MNXR81823

5. 8-amino-7-oxononanoate synthase (pimeloyl-ACP) (AOXSr2), EC 2.3.1.47
   L-alanine + H+ + Pimeloyl-ACP ⇌ 8-Amino-7-oxononanoate + acyl carrier protein + CO2  (cytoplasm)
   Genes: 266835.1.peg.4528 or 266835.1.peg.4678 or 266835.1.peg.6816

6. biotin-[acetyl-CoA-carboxylase] ligase, irreversible (BACCLi), EC 6.2.1.11, 6.3.4.9, 6.3.4.10, 6.3.4.11, 6.3.4.15
   Biotinyl-5-AMP + Diphosphate → ATP + Biotin + H+  (cytoplasm)
   Genes: g.571.peg.6014 or g.571.peg.3122
   MetaNetX MNXR934

7. biotin-carboxyl-carrier-protein:carbon-dioxide ligase (ADP-forming) (BTNCLi)
   Holocarboxylase (biotin covalent bound to Lys residue of apoC) + ATP + Bicarbonate → ADP + Carboxybiotin-carboxyl-carrier protein + H+ + phosphate  (cytoplasm)
   Genes: unknown gene and g.571.peg.278 and unknown gene and g.571.peg.242

8. Biotinidase (Biotin) (BTND1), EC 3.5.1.12
   Biocytin + H2O → Biotin + L-lysine  (cytoplasm)
   Genes: g.571.peg.7324 or g.571.peg.5306 or g.571.peg.5596
   MetaNetX MNXR96331

9. Malonyl-CoA methyltransferase BioC (MALCOAMT), EC 2.1.1.197
   S-Adenosyl-L-methionine + Malonyl-CoA → S-Adenosyl-L-homocysteine + Malonyl-CoA methyl ester  (cytoplasm)

10. Malonyl-CoA condensation catalyzed by FabH (MALCOACD)
   H+ + Malonyl-[acyl-carrier protein] + Malonyl-CoA methyl ester → 3-ketoglutaryl-ACP methyl ester + CO2 + CoA  (cytoplasm)

11. 3-ketoacyl-ACP-reductase (FabG) (3OAACPR1)
   3-ketoglutaryl-ACP methyl ester + H+ + NADPH → 3-hydroxyglutaryl-ACP methyl ester + NADP+  (cytoplasm)

12. 3-hydroxyacyl-ACP-dehydratase (FabZ) (3HACPR1)
   3-hydroxyglutaryl-ACP methyl ester → Enoylglutaryl-ACP methyl ester + H2O  (cytoplasm)

13. Enoyl-ACP-reductase (FabI) (EACPR1)
   Enoylglutaryl-ACP methyl ester + H+ + NADPH → Glutaryl-ACP methyl ester + NADP+  (cytoplasm)

14. Glutaryl-ACP condensation catalyzed by FabB or FabF (GACPCD)
   Glutaryl-ACP methyl ester + H+ + Malonyl-[acyl-carrier protein] → 3-ketopimeloyl-ACP methyl ester + acyl carrier protein + CO2  (cytoplasm)

15. 3-ketoacyl-ACP-reductase (FabG) (3OAACPR2)
   3-ketopimeloyl-ACP methyl ester + H+ + NADPH → 3-hydroxypimeloyl-ACP methyl ester + NADP+  (cytoplasm)

16. 3-hydroxyacyl-ACP-dehydratase (FabZ) (3HACPR2)
   3-hydroxypimeloyl-ACP methyl ester → Enoylpimeloyl-ACP methyl ester + H2O  (cytoplasm)

17. Enoyl-ACP-reductase (FabI) (EACPR2)
   Enoylpimeloyl-ACP methyl ester + H+ + NADPH → NADP+ + Pimeloyl-ACP methyl ester  (cytoplasm)

18. Cleavage of ester from pimeloyl-ACP methyl ester (BioH) (PMACPME), EC 3.1.1.85
   H2O + Pimeloyl-ACP methyl ester → H+ + methanol + Pimeloyl-ACP  (cytoplasm)
   Genes: 266835.1.peg.5393

Genes: 266835.9.1316.peg, 266835.9.4635.peg, 266835.9.4778.peg, 266835.9.6922.peg, 266835.9.83.peg, 266835.1.peg.4528, 266835.1.peg.4678, 266835.1.peg.6816, g.571.peg.6014, g.571.peg.3122, g.571.peg.278, g.571.peg.242, g.571.peg.7324, g.571.peg.5306, g.571.peg.5596, 266835.9.4638.peg, 266835.9.4781.peg, 266835.9.6925.peg, 266835.9.6923.peg, 266835.1.peg.5393